# External stimuli response > pathogen > effector-triggered immunity (ETI) network > EDS1-PAD4/SAG101 signalling heterodimers > component SAG101

Organism: Capsicum annuum
Source: MapMan bin assignment (PLAZA 5.0)

Genes assigned to this bin (1):
- CAN.G1649.3

Identifier: 26.9.2.4.3
Parent bin: External stimuli response > pathogen > effector-triggered immunity (ETI) network > EDS1-PAD4/SAG101 signalling heterodimers
